Predicted complex ACY3-GAPDH-NRGN-NUDT6 and others
Organism: Homo sapiens
Complex Portal accession: CPX-21003

Components:
1. GAPDH (Glyceraldehyde-3-phosphate dehydrogenase, UniProt P04406)
2. NUDT6 (Nudix hydrolase 6, UniProt P53370)
3. RWDD2B (RWD domain-containing protein 2B, UniProt P57060)
4. NRGN (Neurogranin, UniProt Q92686)
5. ACY3 (N-acyl-aromatic-L-amino acid amidohydrolase (carboxylate-forming), UniProt Q96HD9)

hu.MAP: huMAP3_11182.1
Evidence: machine learning method evidence used in automatic assertion (ECO:0008004)